AGORA2 Klebsiella oxytoca ICU1 2b: Lysine metabolism
Organism: Klebsiella oxytoca ICU1 2b
8 reactions and 8 genes.
Reactions are grouped by the subsystem they have in other AGORA2 strains.

- L-2-Amino-6-oxopimelate → H2O + H+ + 2,3,4,5-Tetrahydrodipicolinate in the cytoplasm. L-2-Amino-6-oxopimelate conversion to 2,3,4,5-Tetrahydrodipicolinate (spontaneous), no gene assigned.
- H2O + Succinyl-CoA + 2,3,4,5-Tetrahydrodipicolinate → CoA + N-Succinyl-2-L-amino-6-oxoheptanedioate in the cytoplasm. tetrahydrodipicolinate succinylase (EC 2.3.1.117), encoded by Klebsiella_oxytoca_ICU1_2b__.RAST.CDS.3732.
- 2-Oxoglutarate + N-Succinyl-LL-2,6-diaminoheptanedioate ⇌ L-glutamate + N-Succinyl-2-L-amino-6-oxoheptanedioate in the cytoplasm. succinyldiaminopimelate transaminase (EC 2.6.1.17), encoded by Klebsiella_oxytoca_ICU1_2b__.RAST.CDS.5029.
- H2O + N-Succinyl-LL-2,6-diaminoheptanedioate → LL-2,6-Diaminoheptanedioate + Succinate in the cytoplasm. succinyl-diaminopimelate desuccinylase (EC 3.5.1.18), encoded by Klebsiella_oxytoca_ICU1_2b__.RAST.CDS.725.
- LL-2,6-Diaminoheptanedioate ⇌ meso-2,6-Diaminoheptanedioate in the cytoplasm. diaminopimelate epimerase (EC 5.1.1.7), encoded by Klebsiella_oxytoca_ICU1_2b__.RAST.CDS.3548.
- meso-2,6-Diaminoheptanedioate + H+ → CO2 + L-lysine in the cytoplasm. diaminopimelate decarboxylase (EC 4.1.1.20), encoded by Klebsiella_oxytoca_ICU1_2b__.RAST.CDS.4459.
- L-lysine ⇌ (3S)-3,6-Diaminohexanoate in the cytoplasm. Lysine 2,3-aminomutase (EC 5.4.3.2), encoded by Klebsiella_oxytoca_ICU1_2b__.RAST.CDS.4004.
- H+ + L-lysine → 1,5-Diaminopentane + CO2 in the cytoplasm. lysine decarboxylase (EC 4.1.1.18), encoded by Klebsiella_oxytoca_ICU1_2b__.RAST.CDS.1285 or Klebsiella_oxytoca_ICU1_2b__.RAST.CDS.3753.

Genes: Klebsiella_oxytoca_ICU1_2b__.RAST.CDS.4459, Klebsiella_oxytoca_ICU1_2b__.RAST.CDS.3548, Klebsiella_oxytoca_ICU1_2b__.RAST.CDS.4004, Klebsiella_oxytoca_ICU1_2b__.RAST.CDS.1285, Klebsiella_oxytoca_ICU1_2b__.RAST.CDS.3753, Klebsiella_oxytoca_ICU1_2b__.RAST.CDS.725, Klebsiella_oxytoca_ICU1_2b__.RAST.CDS.5029, Klebsiella_oxytoca_ICU1_2b__.RAST.CDS.3732